Urea cycle in Lactobacillus mali KCTC 3596 DSM 20444
Subsystem of AGORA2 Lactobacillus mali KCTC 3596 DSM 20444, a genome-scale metabolic model of Lactobacillus mali KCTC 3596 DSM 20444, version 2.01. It holds 6 reactions and 6 genes.
Reactions are grouped by the subsystem they have in other AGORA2 strains.

1. N-acetylglutamate synthase (ACGS), EC 2.3.1.1
   Acetyl-CoA + L-glutamate → N-acetyl-L-glutamate(2-) + Coenzyme A + proton  (cytoplasm)
   Genes: FD00_RS04660

2. Acetylornithine deacetylase, reversible (ACODAr), EC 3.5.1.14, 3.5.1.16
   N(2)-acetyl-L-ornithine + Water ⇌ Acetate + Ornithine  (cytoplasm)
   Genes: FD00_RS05215 or FD00_RS01825

3. ornithine carbamoyltransferase (OCBT), EC 2.1.3.3
   Carbamoyl phosphate + Ornithine ⇌ L-citrulline + proton + hydrogenphosphate  (cytoplasm)
   Genes: FD00_RS04645

4. Ornithine Decarboxylase (ORNDC), EC 4.1.1.17
   proton + Ornithine → Carbon dioxide + Putrescine  (cytoplasm)
   Genes: FD00_RS01665

5. N-acetyl-g-glutamyl-phosphate reductase (AGPR), EC 1.2.1.38
   2-acetamido-5-oxopentanoate + Nicotinamide adenine dinucleotide phosphate + hydrogenphosphate ⇌ N-acetyl-L-gamma-glutamyl phosphate(3-) + proton + Nicotinamide adenine dinucleotide phosphate - reduced  (cytoplasm)
   Genes: FD00_RS04665

6. L-Glutamate 5-Semialdehyde Dehydratase (Spontaneous) (G5SADs)
   L-Glutamate 5-semialdehyde → 1-Pyrroline-5-carboxylate + Water + proton  (cytoplasm)

Genes: FD00_RS04660, FD00_RS05215, FD00_RS01825, FD00_RS04665, FD00_RS04645, FD00_RS01665